FAD biosynthesis in Nocardioides thalensis

Class: Cofactor biosynthesis. Proteins placed by automatic annotation (unreviewed entries).

Sub-pathway: FAD from FMN
Step 1 of 1: FAD synthase (EC 2.7.7.2); riboflavin kinase (EC 2.7.1.26). Genes: HNR19_002704 (A0A853C4R9)
  FMN + ATP + H(+) = FAD + diphosphate [RHEA:17237]
  riboflavin + ATP = FMN + ADP + H(+) [RHEA:14357]
